MapMan bin: Solute transport > primary active transport > V-type ATPase complex > membrane V0 subcomplex > subunit a
Species: Schrenkiella parvula
Database: MapMan bin assignment (PLAZA 5.0)
Identifier: 24.1.1.1.1
Parent bin: Solute transport > primary active transport > V-type ATPase complex > membrane V0 subcomplex

Genes assigned to this bin (3):
- Sp4g00590
- Sp4g11350
- Sp7g36750
